Organism: Corynebacterium pyruviciproducens ATCC BAA-1742. Proteins placed by automatic annotation (unreviewed entries).

Sub-pathway: N-formimidoyl-L-glutamate from L-histidine
Step 1 of 3: histidine ammonia-lyase (EC 4.3.1.3). Genes: HMPREF1219_00619 (S2Z7G0)
  L-histidine = trans-urocanate + NH4(+) [RHEA:21232]
Step 2 of 3: urocanate hydratase (EC 4.2.1.49). Genes: hutU (HMPREF1219_00616, S2ZJI1)
  4-imidazolone-5-propanoate = trans-urocanate + H2O [RHEA:13101]
Step 3 of 3: imidazolonepropionase (EC 3.5.2.7). Genes: HMPREF1219_00615 (S2Z146)
  4-imidazolone-5-propanoate + H2O = N-formimidoyl-L-glutamate [RHEA:23660]

Sub-pathway: L-glutamate from N-formimidoyl-L-glutamate (hydrolase route)
Step 1 of 1: formimidoylglutamase (EC 3.5.3.8). Genes: hutG (HMPREF1219_00618, S3A1N1)
  N-formimidoyl-L-glutamate + H2O = formamide + L-glutamate [RHEA:22492]

Pathway: L-histidine degradation into L-glutamate (amino-acid degradation) in Corynebacterium pyruviciproducens ATCC BAA-1742.
